mTOR signaling pathway - Calliphora vicina (urban bluebottle blowfly)
KEGG pathway cvj04150
Organism: Calliphora vicina (urban bluebottle blowfly) (Eukaryotes > Animals > Insects > Diptera)
Derived from the reference map by orthology, which does not show that the pathway is active here.
Only part of this genome's gene assignments is listed here.
Class: Environmental Information Processing > Signal transduction

The mammalian (mechanistic) target of rapamycin (mTOR) is a highly conserved serine/threonine protein kinase, which exists in two complexes termed mTOR complex 1 (mTORC1) and 2 (mTORC2). mTORC1 contains mTOR, Raptor, PRAS40, Deptor, mLST8, Tel2 and Tti1. mTORC1 is activated by the presence of growth factors, amino acids, energy status, stress and oxygen levels to regulate several biological processes, including lipid metabolism, autophagy, protein synthesis and ribosome biogenesis. On the other hand, mTORC2, which consists of mTOR, mSin1, Rictor, Protor, Deptor, mLST8, Tel2 and Tti1, responds to growth factors and controls cytoskeletal organization, metabolism and survival.

[Interactions and regulation (reference wiring, genes placed by orthology)]
* mio group (mio, Nup44A, Wdr24, Wdr59, Sec13) inhibits Iml1/Nprl2/Nprl3.
* Iml1/Nprl2/Nprl3 inhibits RagA-B.
* RagA-B binds RagC-D.
* JhI-21/mnd/gb binds CD98hc.
* AMP activates AMPKalpha.
* AMPKalpha activates the complex of Tsc1/gig + TBC1d7 by phosphorylation.
* AMPKalpha inhibits Tor by phosphorylation.
* The complex of Tsc1/gig + TBC1d7 inhibits Rheb.
* Rheb activates Tor.
* Tor binds Lst8, 135963634 [TELO2], raptor and Tti1.
* Tor activates Lpin and S6k by phosphorylation.
* Tor inhibits Atg1 by phosphorylation.
* 135963634 [TELO2] binds Tti1.
* S6k activates eIF4B and RpS6 by phosphorylation.
* The complex of Lkb1 + Stlk + Mo25 activates AMPKalpha by phosphorylation.
* Vha55 group (Vha55, Vha44, Vha26, Vha14-1, Vha13, VhaSFD, 135961190 [ATPeV1A], 135961825 [ATPeV1A]) activates Lamtor2 group (Lamtor2, Lamtor3, Lamtor4, Lamtor5).
* Lamtor2 group activates the complex of RagA-B + RagC-D.
* The complex of RagA-B + RagC-D activates Tor.
* 135955247 [FNIP2] binds BHD.
* The complex of BHD + 135955247 [FNIP2] activates the complex of RagA-B + RagC-D.
* Skp2 inhibits RagA-B by ubiquitination.
* wg group (wg, Wnt5, Wnt6, Wnt10) activates the complex of fz group (fz, fz4, fz2, fz3) + arr.
* The complex of fz group + arr activates dsh.
* dsh inhibits sgg.
* sgg activates the complex of Tsc1/gig + TBC1d7 by phosphorylation.
* fz group binds arr.
* IKKbeta inhibits the complex of Tsc1/gig + TBC1d7 by phosphorylation.
* 135957463 [IGF1] activates InR.
* InR activates drk.
* drk activates Sos.
* Sos activates Ras85D.
* Ras85D activates Raf.
* Raf activates Dsor1 by phosphorylation.
* Dsor1 activates rl by phosphorylation.
* rl activates S6kII by phosphorylation.
* rl inhibits the complex of Tsc1/gig + TBC1d7 by phosphorylation.
* S6kII inhibits the complex of Tsc1/gig + TBC1d7 by phosphorylation.
* Pi3K92E/Pi3K21B activates Phosphatidylinositol-3,4,5-trisphosphate.
* Pi3K92E/Pi3K21B activates Tor by phosphorylation.
* Phosphatidylinositol-3,4,5-trisphosphate activates Pdk1.
* Pdk1 activates Akt by phosphorylation.
* Akt inhibits the complex of Tsc1/gig + TBC1d7 by phosphorylation.
* Tor binds rictor.
* Tor activates Rho1 by phosphorylation.
* rictor binds Sin1.

[Genes]
* Wnt5 (135960825): wingless-type MMTV integration site family, member 5 [K00444]
* Wnt6 (135951098): wingless-type MMTV integration site family, member 6 [K00445]
* Pi3K92E (135963501): phosphatidylinositol-4,5-bisphosphate 3-kinase catalytic subunit alpha/beta/delta [K00922; EC 2.7.1.153]
* Wnt10 (135949832): wingless-type MMTV integration site family, member 10 [K01357]
* VhaSFD (135949924): V-type H+-transporting ATPase subunit H [K02144]
* 135961190: V-type proton ATPase catalytic subunit A [K02145; EC 7.1.2.2]
* 135961825: V-type proton ATPase catalytic subunit A [K02145; EC 7.1.2.2]
* Vha55 (135964069): V-type H+-transporting ATPase subunit B [K02147]
* Vha44 (135960471): V-type H+-transporting ATPase subunit C [K02148]
* Vha26 (135949511): V-type H+-transporting ATPase subunit E [K02150]
* Vha14-1 (135949257): V-type H+-transporting ATPase subunit F [K02151]
* Vha13 (135949467): V-type H+-transporting ATPase subunit G [K02152]
* dsh (135956292): segment polarity protein dishevelled [K02353]
* fz4 (135957678): frizzled 4 [K02354]
* fz2 (135953079): frizzled 5/8 [K02375]
* fz (135954282): frizzled 1/7 [K02432]
* Pi3K21B (135952324): phosphoinositide-3-kinase regulatory subunit alpha/beta/delta [K02649]
* RpS6 (135956394): small subunit ribosomal protein S6e [K02991]
* arr (135959780): low density lipoprotein receptor-related protein 5/6 [K03068]
* sgg (135957215): glycogen synthase kinase 3 beta [K03083; EC 2.7.11.26]
* Sos (135952278): son of sevenless [K03099]
* wg (135952015): wingless-type MMTV integration site family, member 1 [K03209]
* eIF4B (135963203): translation initiation factor 4B [K03258]
* eIF4E1 (135953514): translation initiation factor 4E [K03259]
* eIF4EHP (135963932): translation initiation factor 4E [K03259]
* Skp2 (135963575): F-box and leucine-rich repeat protein 1 (S-phase kinase-associated protein 2) [K03875]
* drk (135962537): growth factor receptor-bound protein 2 [K04364]
* Raf (135957282): B-Raf proto-oncogene serine/threonine-protein kinase [K04365; EC 2.7.11.1]
* Dsor1 (135956615): mitogen-activated protein kinase kinase 1 [K04368; EC 2.7.12.2]
* Lamtor3 (135949874): ragulator complex protein LAMTOR3 [K04370]
* rl (135950019): mitogen-activated protein kinase 1/3 [K04371; EC 2.7.11.24]
* S6kII (135957220): ribosomal protein S6 kinase alpha-1/2/3/6 [K04373; EC 2.7.11.1]
* Akt (135949194): RAC serine/threonine-protein kinase [K04456; EC 2.7.11.1]
* Rho1 (135962471): Ras homolog gene family, member A [K04513]
* S6k (135953094): ribosomal protein S6 kinase beta [K04688; EC 2.7.11.1]
* fz3 (135957065): frizzled [K04690]
* InR (135949326): insulin-like growth factor 1 receptor [K05087; EC 2.7.10.1]
* 135957463: insulin-like growth factor 1 [K05459]
* Pdk1 (135954733): 3-phosphoinositide dependent protein kinase-1 [K06276; EC 2.7.11.1]
* CD98hc (135948712): solute carrier family 3, member 2 [K06519]
* AMPKalpha (135956260): 5'-AMP-activated protein kinase, catalytic alpha subunit [K07198; EC 2.7.11.31]
* Tor (135955848): serine/threonine-protein kinase mTOR [K07203; EC 2.7.11.1]
* raptor (135957173): regulatory associated protein of mTOR [K07204]
* Tsc1 (135963440): tuberous sclerosis 1 [K07206]
* gig (135955828): tuberous sclerosis 2 [K07207]
* Rheb (135949516): Ras homolog enriched in brain [K07208]
* IKKbeta (135958920): inhibitor of nuclear factor kappa-B kinase subunit beta [K07209; EC 2.7.11.10]
* Lkb1 (135948754): serine/threonine-protein kinase 11 [K07298; EC 2.7.11.1]
* Ras85D (135949221): GTPase KRas [K07827]
* Lst8 (135959020): target of rapamycin complex subunit LST8 [K08266]
* rictor (135957261): rapamycin-insensitive companion of mTOR [K08267]
* Atg1 (135953290): serine/threonine-protein kinase ULK2 [K08269; EC 2.7.11.1]
* Stlk (135961070): STE20-related kinase adapter protein alpha [K08271]
* Mo25 (135956055): calcium binding protein 39 [K08272]
* BHD (135956037): folliculin [K09594]
* 135963634: telomere length regulation protein [K11137]
* JhI-21 (135950259): solute carrier family 7 (L-type amino acid transporter), member 5 [K13780]
* mnd (135953827): solute carrier family 7 (L-type amino acid transporter), member 5 [K13780]
* gb (135957765): solute carrier family 7 (L-type amino acid transporter), member 5 [K13780]
* Sec13 (135963746): protein transport protein SEC13 [K14004]
* Nup44A (135960199): nucleoporin SEH1 [K14299]
* Lpin (135960227): phosphatidate phosphatase LPIN [K15728; EC 3.1.3.4]
* RagA-B (135948650): Ras-related GTP-binding protein A/B [K16185]
* RagC-D (135961050): Ras-related GTP-binding protein C/D [K16186]
* Lamtor5 (135957580): uncharacterized protein Lamtor5 [K16344]
* TBC1d7 (135963452): TBC1 domain family member 7 [K20396]
* Lamtor2 (135960401): ragulator complex protein LAMTOR2 [K20398]
* Lamtor4 (135953510): ragulator complex protein LAMTOR4 [K20399]
* 135955247: folliculin-interacting protein 2 [K20401]
* Tti1 (135963808): TELO2-interacting protein 1 [K20403]
* Iml1 (135955877): SEA/GATOR complex protein SEA1/DEPDC5 [K20404]
* Nprl2 (135956654): nitrogen permease regulator 2 [K20405]
* Nprl3 (135955890): nitrogen permease regulator 3 [K20406]
* mio (135950351): SEA/GATOR complex protein SEA4/MIOS [K20407]
* Wdr24 (135964021): SEA/GATOR complex protein SEA2/WDR24 [K20408]
* Wdr59 (135951753): SEA/GATOR complex protein SEA3/WDR59 [K20409]
* Sin1 (135961932): target of rapamycin complex 2 subunit MAPKAP1/AVO1 [K20410]
